Organism: Eragrostis curvula
Source: MapMan bin assignment (PLAZA 5.0)

Photophosphorylation (232):
EJB05_00902, EJB05_01051, EJB05_01556, EJB05_01938, EJB05_02192, EJB05_02491, EJB05_02496, EJB05_02680, EJB05_02683, EJB05_03110, EJB05_03380, EJB05_03397, EJB05_03684, EJB05_03697, EJB05_03934, EJB05_04275, EJB05_04293, EJB05_04302, EJB05_04361, EJB05_04484, EJB05_04500, EJB05_05051, EJB05_05812, EJB05_05986, EJB05_06103,
EJB05_06492, EJB05_06591, EJB05_06759, EJB05_06767, EJB05_06844, EJB05_06890, EJB05_07118, EJB05_07120, EJB05_07327, EJB05_07955, EJB05_08138, EJB05_08247, EJB05_08705, EJB05_08733, EJB05_09380, EJB05_09773, EJB05_10070, EJB05_10073, EJB05_10301, EJB05_10302, EJB05_10324, EJB05_10325, EJB05_10378, EJB05_10569, EJB05_11609,
EJB05_11617, EJB05_11754, EJB05_11786, EJB05_11809, EJB05_11811, EJB05_12087, EJB05_12108, EJB05_12489, EJB05_12787, EJB05_12845, EJB05_12912, EJB05_13652, EJB05_14562, EJB05_14613, EJB05_14663, EJB05_14664, EJB05_15107, EJB05_15160, EJB05_15266, EJB05_15339, EJB05_15340, EJB05_15341, EJB05_15342, EJB05_15343, EJB05_15348,
EJB05_15349, EJB05_15352, EJB05_15353, EJB05_15358, EJB05_15361, EJB05_15362, EJB05_15366, EJB05_15370, EJB05_15376, EJB05_15383, EJB05_15394, EJB05_15395, EJB05_15397, EJB05_15548, EJB05_15560, EJB05_15923, EJB05_16089, EJB05_16112, EJB05_16149, EJB05_16590, EJB05_16623, EJB05_16670, EJB05_16780, EJB05_16909, EJB05_17162,
EJB05_17164, EJB05_17477, EJB05_17482, EJB05_17808, EJB05_18116, EJB05_18200, EJB05_18296, EJB05_18361, EJB05_18845, EJB05_18906, EJB05_18960, EJB05_19870, EJB05_20010, EJB05_20047, EJB05_20048, EJB05_20128, EJB05_20167, EJB05_20593, EJB05_20853, EJB05_20877, EJB05_20955, EJB05_21117, EJB05_21283, EJB05_22608, EJB05_23143,
EJB05_23595, EJB05_23674, EJB05_24071, EJB05_24505, EJB05_25051, EJB05_25112, EJB05_25137, EJB05_25316, EJB05_25389, EJB05_25404, EJB05_25488, EJB05_25550, EJB05_25567, EJB05_26368, EJB05_26512, EJB05_27049, EJB05_28510, EJB05_28525, EJB05_29311, EJB05_29635, EJB05_31342, EJB05_31364, EJB05_32016, EJB05_34197, EJB05_34551,
EJB05_34695, EJB05_35447, EJB05_35772, EJB05_36044, EJB05_36045, EJB05_36092, EJB05_36160, EJB05_36164, EJB05_36538, EJB05_36589, EJB05_36725, EJB05_36876, EJB05_37339, EJB05_37366, EJB05_37675, EJB05_37721, EJB05_37777, EJB05_37963, EJB05_38096, EJB05_38122, EJB05_38255, EJB05_38306, EJB05_38543, EJB05_38657, EJB05_38683,
EJB05_39684, EJB05_39745, EJB05_39794, EJB05_39833, EJB05_39928, EJB05_40063, EJB05_40856, EJB05_40879, EJB05_40894, EJB05_41034, EJB05_41068, EJB05_41523, EJB05_41888, EJB05_42026, EJB05_42506, EJB05_42525, EJB05_42982, EJB05_43192, EJB05_43372, EJB05_43384, EJB05_43658, EJB05_43995, EJB05_44045, EJB05_45009, EJB05_45323,
EJB05_45333, EJB05_45552, EJB05_45859, EJB05_46193, EJB05_46655, EJB05_46755, EJB05_47371, EJB05_47579, EJB05_47700, EJB05_48768, EJB05_48932, EJB05_48954, EJB05_49576, EJB05_49677, EJB05_49955, EJB05_50688, EJB05_50835, EJB05_51249, EJB05_51463, EJB05_52738, EJB05_52758, EJB05_53985, EJB05_54006, EJB05_54056, EJB05_55304,
EJB05_55328, EJB05_56218, EJB05_56476, EJB05_56496, EJB05_56529, EJB05_57359, EJB05_57633

Calvin cycle (53):
EJB05_20434, EJB05_16659, EJB05_15333, EJB05_55986, EJB05_25567, EJB05_23337, EJB05_29187, EJB05_46443, EJB05_07885, EJB05_02280, EJB05_02257, EJB05_48995, EJB05_43995, EJB05_53936, EJB05_22963, EJB05_56218, EJB05_53649, EJB05_39445, EJB05_47615, EJB05_37721, EJB05_30266, EJB05_03929, EJB05_46755, RBCS, EJB05_44045,
EJB05_11724, EJB05_36212, EJB05_47371, EJB05_28177, EJB05_42986, EJB05_19620, EJB05_22927, EJB05_11092, EJB05_01671, EJB05_28178, EJB05_49001, EJB05_40398, EJB05_11708, EJB05_25645, EJB05_05986, EJB05_42434, EJB05_15262, EJB05_37639, EJB05_08152, EJB05_43685, EJB05_46442, EJB05_18414, EJB05_31892, EJB05_45838, EJB05_25256,
EJB05_03697, EJB05_43182, EJB05_07229

Photorespiration (41):
EJB05_00187 EJB05_01786 EJB05_01948 EJB05_04161 EJB05_12452 EJB05_13691 EJB05_14907 EJB05_17248 EJB05_17395 EJB05_18262 EJB05_22523 EJB05_23207 EJB05_23718 EJB05_23734 EJB05_24502 EJB05_26429 EJB05_28047 EJB05_30689 EJB05_31513 EJB05_31556 EJB05_32720 EJB05_33474 EJB05_38349 EJB05_38949 EJB05_40705
EJB05_44598 EJB05_46895 EJB05_46897 EJB05_46905 EJB05_46913 EJB05_46914 EJB05_46915 EJB05_46916 EJB05_46921 EJB05_46927 EJB05_48399 EJB05_50372 EJB05_55609 EJB05_55774 EJB05_57102 EJB05_57107

CAM/C4 (17):
EJB05_16913, EJB05_19285, EJB05_19286, EJB05_20718, EJB05_21995, EJB05_25025, EJB05_31932, EJB05_32917, EJB05_38471, EJB05_38730, EJB05_41160, EJB05_42558, EJB05_42578, EJB05_49244, EJB05_53119, EJB05_54144, EJB05_54643

Carbon dioxide-bicarbonate interconversion (15):
EJB05_02305, EJB05_38109, EJB05_41533, EJB05_41534, EJB05_43294, EJB05_43371, EJB05_48737, EJB05_51930, EJB05_51931, EJB05_51932, EJB05_52741, EJB05_53400, EJB05_53401, EJB05_53402, EJB05_53749

MapMan bin: Photosynthesis
Identifier: 1
Child terms with annotated genes: Photosynthesis > photophosphorylation (232); Photosynthesis > calvin cycle (53); Photosynthesis > photorespiration (41); Photosynthesis > CAM/C4 photosynthesis (17); Photosynthesis > carbon dioxide-bicarbonate interconversion (15)
